Cobalamin transport and metabolism - Brasilonema sennae
KEGG pathway bsen04980
Organism: Brasilonema sennae (Prokaryotes > Bacteria > Cyanobacteriota > Brasilonema)
The steps and any description are KEGG's general ones. This genome's genes are matched to them by orthology.
Only part of this genome's gene assignments is listed here.
Class: Organismal Systems > Digestive system

## Genes
metH (DP114_31670): methionine synthase [K00548; EC 2.1.1.13]
